One subsystem of 8010 (GEMsforTrophicLevels), a genome-scale metabolic model of Esox lucius: 6 reactions and 10 genes.

- FAD + H2O -> AMP + FMN + 2 H+ in the cytosol. HMR_6509 (EC 3.6.1.9, 3.6.1.18), encoded by enpp1. PMID 11579996, 11946484, 1315502, 5636362, 8881717, 9211338.
- FMN + H2O -> Pi + riboflavin in the cytosol. HMR_6507 (EC 3.1.3.2), encoded by ENSELUG00000000536 or acp5b or acp6 or acp7 or LOC105030811. PMID 12623014, 14630025.
- ATP + riboflavin -> ADP + FMN + H+ in the cytosol. HMR_6506 (EC 2.7.1.26), encoded by ENSELUG00000002612. PMID 12623014, 14630025.
- ATP + FMN + H+ -> FAD + PPi in the cytosol. HMR_6508 (EC 2.7.7.2), encoded by lenep or flad1. PMID 16643857, 2157358, 6298797.
- FAD + H+ + NADH -> FADH2 + NAD+ in the cytosol. HMR_6510 (EC 1.5.1.38), no gene assigned. PMID 10620517.
- FAD + H+ + NADPH -> FADH2 + NADP+ in the cytosol. HMR_6511 (EC 1.5.1.30), encoded by sertad3. PMID 10620517.

Genes: ENSELUG00000002612, ENSELUG00000000536, acp5b, acp6, acp7, LOC105030811, lenep, flad1, enpp1, sertad3

Subsystem: Riboflavin metabolism